# Solute transport > channels > MIP family > Nodulin-26-like intrinsic protein (NIP)

Organism: Erigeron canadensis
Source: MapMan bin assignment (PLAZA 5.0)

Genes assigned to this bin (10):
ECA236G1937, ECA236G2845, ECA240G1115, ECA238G4122, ECA232G1588, ECA246G3199, ECA246G0575, ECA246G4961, ECA248G0844, ECA246G4978

Identifier: 24.3.1.1
Parent bin: Solute transport > channels > MIP family
